Glycolysis in Diceros bicornis minor

Class: Carbohydrate degradation. Proteins placed by automatic annotation (unreviewed entries).

Sub-pathway: D-glyceraldehyde 3-phosphate and glycerone phosphate from D-glucose
Step 1 of 4: hexokinase (EC 2.7.1.1); glucokinase (EC 2.7.1.2). Genes: HPG69_003569 (A0A7J7EH72), HPG69_012033 (A0A7J7EXW0), HPG69_009283 (A0A7J7FIW4), HPG69_009282 (A0A7J7FJS0)
  D-glucose + ATP = D-glucose 6-phosphate + ADP + H(+) [RHEA:17825]
  a D-hexose + ATP = a D-hexose 6-phosphate + ADP + H(+) [RHEA:22740]
  D-fructose + ATP = D-fructose 6-phosphate + ADP + H(+) [RHEA:16125]
Step 1 of 4: hexokinase (EC 2.7.1.1); glucokinase (EC 2.7.1.2); mannokinase (EC 2.7.1.7). Genes: HPG69_019514 (A0A7J7F7T0)
  D-glucose + ATP = D-glucose 6-phosphate + ADP + H(+) [RHEA:17825]
  a D-hexose + ATP = a D-hexose 6-phosphate + ADP + H(+) [RHEA:22740]
  D-fructose + ATP = D-fructose 6-phosphate + ADP + H(+) [RHEA:16125]
  D-mannose + ATP = D-mannose 6-phosphate + ADP + H(+) [RHEA:11028]
Step 2 of 4: glucose-6-phosphate isomerase (EC 5.3.1.9). Genes: pgi (HPG69_012608, A0A7J7F9G9)
  alpha-D-glucose 6-phosphate = beta-D-fructose 6-phosphate [RHEA:11816]
Step 3 of 4: 6-phosphofructokinase (EC 2.7.1.11). Genes: HPG69_006011 (A0A7J7EPG9), HPG69_014161 (A0A7J7FIW0), HPG69_015185 (A0A7J7FKZ7)
  beta-D-fructose 6-phosphate + ATP = beta-D-fructose 1,6-bisphosphate + ADP + H(+) [RHEA:16109]
Step 4 of 4: fructose-bisphosphate aldolase (EC 4.1.2.13). Genes: HPG69_003216 (A0A7J7EKG3)
  beta-D-fructose 1,6-bisphosphate = D-glyceraldehyde 3-phosphate + dihydroxyacetone phosphate [RHEA:14729]
Step 4 of 4: fructose-bisphosphate aldolase (EC 4.1.2.13). Genes: HPG69_005223 (A0A7J7EH16), HPG69_013582 (A0A7J7EPM5)
  beta-D-fructose 1,6-bisphosphate = D-glyceraldehyde 3-phosphate + dihydroxyacetone phosphate [RHEA:14729]
  beta-D-fructose 1-phosphate = D-glyceraldehyde + dihydroxyacetone phosphate [RHEA:30851]

Sub-pathway: D-glyceraldehyde 3-phosphate from glycerone phosphate
Step 1 of 1: triose-phosphate isomerase (EC 5.3.1.1); methylglyoxal synthase (EC 4.2.3.3). Genes: HPG69_004052 (A0A7J7E983)
  D-glyceraldehyde 3-phosphate = dihydroxyacetone phosphate [RHEA:18585]
  dihydroxyacetone phosphate = methylglyoxal + phosphate [RHEA:17937]

Sub-pathway: pyruvate from D-glyceraldehyde 3-phosphate
Step 1 of 5: glyceraldehyde-3-phosphate dehydrogenase (phosphorylating) (EC 1.2.1.12); glyceraldehyde-3-phosphate dehydrogenase (NAD(P)(+)) (phosphorylating) (EC 1.2.1.59). Genes: HPG69_012571 (A0A7J7F8M3)
  D-glyceraldehyde 3-phosphate + phosphate + NAD(+) = (2R)-3-phospho-glyceroyl phosphate + NADH + H(+) [RHEA:10300]
Step 1 of 5: glyceraldehyde-3-phosphate dehydrogenase (phosphorylating) (EC 1.2.1.12); glyceraldehyde-3-phosphate dehydrogenase (NAD(P)(+)) (phosphorylating) (EC 1.2.1.59). Genes: HPG69_004034 (A0A7J7E9T3)
  D-glyceraldehyde 3-phosphate + phosphate + NAD(+) = (2R)-3-phospho-glyceroyl phosphate + NADH + H(+) [RHEA:10300]
  S-nitroso-L-cysteinyl-[GAPDH] + L-cysteinyl-[protein] = L-cysteinyl-[GAPDH] + S-nitroso-L-cysteinyl-[protein] [RHEA:66684]
Step 4 of 5: phosphopyruvate hydratase (EC 4.2.1.11). Genes: HPG69_004665 (A0A7J7E4C6), HPG69_015754 (A0A7J7E8Q1), HPG69_006966 (A0A7J7ENK3), HPG69_006538 (A0A7J7F5Q6)
  (2R)-2-phosphoglycerate = phosphoenolpyruvate + H2O [RHEA:10164]
Step 5 of 5: pyruvate kinase (EC 2.7.1.40). Genes: HPG69_006465 (A0A7J7EX78), HPG69_001733 (A0A7J7FB84)
  pyruvate + ATP = phosphoenolpyruvate + ADP + H(+) [RHEA:18157]

Not placed at a step:
Other members. Genes: HPG69_004050 (A0A7J7E962), HPG69_017732 (A0A7J7FGR7), HPG69_017731 (A0A7J7FHV2), HPG69_015332 (A0A7J7FK66)
